One subsystem of Path2Models BMID000000140310, a genome-scale metabolic model of Herpetosiphon aurantiacus (strain ATCC 23779 / DSM 785): 10 reactions and 2 genes.
The model assigns no subsystems; reactions are grouped by the KEGG pathway of their KEGG reaction, so a group may be only a fragment of its pathway. Arrows are two-way because the pipeline did not curate directions.

1. 3-Oxo-5alpha-steroid:(acceptor) delta4-oxidoreductase, EC 1.3.99.5
   5alpha-androstane-3,17-dione + an oxidized electron acceptor <=> androstenedione + AH2  (intracellular)

2. androstenedione:acceptor Delta1-oxidoreductase, EC 1.3.99.4
   androstenedione + an oxidized electron acceptor <=> AH2 + androsta-1,4-diene-3,17-dione  (intracellular)

3. androsta-1,4-diene-3,17-dione,NADH:oxygen oxidoreductase (9alpha-hydroxylating), EC 1.14.13.142
   H2O + 9alpha-hydroxyandrosta-1,4-diene-3,17-dione + NAD(+) <=> H(+) + NADH(2-) + androsta-1,4-diene-3,17-dione + dioxygen  (intracellular)

4. cholest-4-en-3-one,NADH:oxygen oxidoreductase (26-hydroxylating), EC 1.14.13.141
   H2O + 3-oxocholest-4-en-26-ol + NAD(+) <=> H(+) + NADH(2-) + dioxygen + cholest-4-en-3-one  (intracellular)
   Genes: MetaCyc_GHYA_1995_MONOMER

5. dehydroepiandrosterone:NAD+ oxidoreductase, EC 1.1.1.145, 1.1.1.51
   H(+) + NADH(2-) + 5-androstene-3,17-dione <=> dehydroepiandrosterone + NAD(+)  (intracellular)
   Genes: MetaCyc_GHYA_4756_MONOMER

6. 3,4-Dihydroxy-9,10-secoandrosta-1,3,5(10)-triene-9,17-dione:oxygen 4,5-oxidoreductase (decyclizing), EC 1.13.11.25
   H(+) + 3-Hydroxy-5,9,17-trioxo-4,5:9,10-disecoandrosta-1(10),2-dien-4-oate <=> 3,4-dihydroxy-9,10-secoandrosta-1,3,5(10)-triene-9,17-dione + dioxygen  (intracellular)

7. 3-hydroxy-9,10-secoandrosta-1,3,5(10)-triene-9,17-dione,FMNH2:oxygen oxidoreductase, EC 1.14.14.12
   H(+) + H2O + 3,4-dihydroxy-9,10-secoandrosta-1,3,5(10)-triene-9,17-dione + flavin mononucleotide <=> FMNH2 + dioxygen + 3-hydroxy-9,10-secoandrosta-1,3,5(10)-triene-9,17-dione  (intracellular)

8. R09885
   3-hydroxy-9,10-secoandrosta-1,3,5(10)-triene-9,17-dione <=> 9alpha-hydroxyandrosta-1,4-diene-3,17-dione  (intracellular)

9. Testosterone:NADP+ 17-oxidoreductase, EC 1.1.1.239, 1.1.1.51, 1.1.1.62, 1.1.1.63, 1.1.1.64
   H(+) + androstenedione + NADPH <=> testosterone + NADP(+)  (intracellular)
   Genes: MetaCyc_GHYA_4756_MONOMER

10. 4,5:9,10-diseco-3-hydroxy-5,9,17-trioxoandrosta-1(10),2-diene-4-oate hydrolase ( (2Z,4Z)-2-hydroxyhexa-2,4-dienoate-forming), EC 3.7.1.17
   H2O + 3-Hydroxy-5,9,17-trioxo-4,5:9,10-disecoandrosta-1(10),2-dien-4-oate <=> H(+) + 2-Hydroxy-cis-hex-2,4-dienoate + 9,17-dioxo-1,2,3,4,10,19-hexanorandrostan-5-oate  (intracellular)

Genes: MetaCyc_GHYA_4756_MONOMER, MetaCyc_GHYA_1995_MONOMER

Subsystem: Steroid degradation